# Base excision repair - Clostridium sp. AWRP
KEGG pathway clos03410
Organism: Clostridium sp. AWRP (Prokaryotes > Bacteria > Clostridia > Clostridium)
The steps and any description are KEGG's general ones. This genome's genes are matched to them by orthology.
Class: Genetic Information Processing > Replication and repair

Genes
* DMR38_18555: DNA-3-methyladenine glycosylase 2 family protein [K03660; EC 3.2.2.-, 4.2.99.18]
* nth (DMR38_19580): endonuclease III [K10773; EC 3.2.2.-, 4.2.99.18]
* DMR38_00870: DNA-3-methyladenine glycosylase [K03652; EC 3.2.2.21]
* DMR38_00480: uracil-DNA glycosylase [K21929; EC 3.2.2.27]
* DMR38_00755: uracil-DNA glycosylase [K21929; EC 3.2.2.27]
* DMR38_10360: deoxyribonuclease IV [K01151; EC 3.1.21.2]
* polA (DMR38_16825): DNA polymerase I [K02335; EC 2.7.7.7]
* recJ (DMR38_04345): single-stranded-DNA-specific exonuclease RecJ [K07462; EC 3.1.-.-]
* ligA (DMR38_18475): NAD-dependent DNA ligase LigA [K01972; EC 6.5.1.2]
